D-gluconate degradation in Cryomyces minteri

Class: Carbohydrate acid metabolism. Proteins placed by automatic annotation (unreviewed entries).

Member: gluconokinase (EC 2.7.1.12). Genes: B0A49_13628 (A0A4U0UXM5), B0A49_05922 (A0A4U0WVD3), B0A49_00047 (A0A4U0Y258)
  D-gluconate + ATP = 6-phospho-D-gluconate + ADP + H(+) [RHEA:19433]
